# Galactose metabolism - Nocardia yamanashiensis
KEGG pathway nya00052
Organism: Nocardia yamanashiensis (Prokaryotes > Bacteria > Actinomycetota > Nocardia)
Genes are placed on KEGG's reference pathway by orthology. The organism may not use every step.
Class: Metabolism > Carbohydrate metabolism

UDP-Galf biosynthesis, UDP-Glc => UDP-Galf (module M01004, complete in this genome)
1. UDP-glucose <=> UDP-alpha-D-galactose (R00291, EC 5.1.3.2). Catalysed by UDP-glucose 4-epimerase: galE (LTV02_03635), LTV02_19870, LTV02_24650.
2. UDP-alpha-D-galactose <=> UDP-alpha-D-galactofuranose (R00505, EC 5.4.99.9). Catalysed by UDP-galactopyranose mutase: glf (LTV02_30865).

Further reactions
* alpha-D-Galactose => alpha-D-Galactose 1-phosphate. ATP + alpha-D-Galactose <=> ADP + alpha-D-Galactose 1-phosphate (R01092, EC 2.7.1.6). Catalysed by galactokinase: galK (LTV02_19785).
* D-Tagatose 6-phosphate <=> D-Tagatose 1,6-bisphosphate. D-Tagatose 6-phosphate + ATP <=> D-Tagatose 1,6-bisphosphate + ADP (R03236, EC 2.7.1.11). Catalysed by ATP-dependent phosphofructokinase / diphosphate-dependent phosphofructokinase: LTV02_00655.
* alpha-D-Glucose <=> alpha-D-Glucose 6-phosphate. ATP + alpha-D-Glucose <=> ADP + alpha-D-Glucose 6-phosphate (R01786, EC 2.7.1.2). Catalysed by glucokinase: LTV02_37085, LTV02_24750, LTV02_34375.
* Sucrose => D-Glucose + D-Fructose. Sucrose + H2O <=> D-Fructose + D-Glucose (R00801, EC 3.2.1.20). Catalysed by alpha-glucosidase: LTV02_38035.
* D-Glucose 1-phosphate <=> UDP-glucose. UTP + D-Glucose 1-phosphate <=> Diphosphate + UDP-glucose (R00289, EC 2.7.7.9). Catalysed by UTP--glucose-1-phosphate uridylyltransferase: LTV02_34620, LTV02_23145.
* D-Glucose 1-phosphate <=> alpha-D-Glucose 6-phosphate (R00959, EC 5.4.2.2). Catalysed by phosphoglucomutase: pgm (LTV02_19385).

Modules complete in this genome
* UDP-Galf biosynthesis, UDP-Glc => UDP-Galf (M01004)
